Iron-sulfur cluster biosynthesis in Pseudomonas bijieensis

Class: Cofactor biosynthesis. Proteins placed by automatic annotation (unreviewed entries).

Member: cysteine desulfurase (EC 2.8.1.7). Genes: iscS (GN234_13205, A0A6N1CMT7)
  (sulfur carrier)-H + L-cysteine = (sulfur carrier)-SH + L-alanine [RHEA:43892]
